A KEGG organism pathway
Organism: Marixanthomonas sp. SCSIO 43207 (Prokaryotes > Bacteria > Bacteroidota > Marixanthomonas)
Genes are placed on KEGG's reference pathway by orthology. The organism may not use every step.

Reaction sequence 1 (genes listed for only part of it):
1. L-Aspartate => Iminoaspartate. Reaction R00481 or R07410 or R07407. No gene is listed for this step.
2. Iminoaspartate => Quinolinate. Reaction R04292. No gene is listed for this step.
3. Quinolinate => Nicotinate D-ribonucleotide. Nicotinate D-ribonucleotide + Diphosphate + CO2 <=> Quinolinate + 5-Phospho-alpha-D-ribose 1-diphosphate (R03348, EC 2.4.2.19). Catalysed by nicotinate-nucleotide pyrophosphorylase (carboxylating): nadC (INR76_12235).
4. Nicotinate D-ribonucleotide <=> Deamino-NAD+. ATP + Nicotinate D-ribonucleotide <=> Diphosphate + Deamino-NAD+ (R03005, EC 2.7.7.18). Catalysed by nicotinate-nucleotide adenylyltransferase: INR76_04665.
5. Deamino-NAD+ => NAD+. ATP + Deamino-NAD+ + Ammonia <=> AMP + Diphosphate + NAD+ (R00189, EC 6.3.1.5). Catalysed by NAD+ synthase: nadE (INR76_01640).

Further reactions:
- Succinate semialdehyde => Succinate. Succinate semialdehyde + NAD+ + H2O <=> Succinate + NADH + H+ (R00713, EC 1.2.1.16). Catalysed by succinate-semialdehyde dehydrogenase / glutarate-semialdehyde dehydrogenase: INR76_07435, INR76_10425.
- Succinate semialdehyde => Succinate. Succinate semialdehyde + NADP+ + H2O <=> Succinate + NADPH + H+ (R00714, EC 1.2.1.16, 1.2.1.79). Catalysed by succinate-semialdehyde dehydrogenase / glutarate-semialdehyde dehydrogenase: INR76_07435, INR76_10425.
- Nicotinate D-ribonucleotide => Nicotinate D-ribonucleoside. Nicotinate D-ribonucleotide + H2O <=> Nicotinate D-ribonucleoside + Orthophosphate (R03346, EC 3.1.3.5). Catalysed by 5'/3'-nucleotidase: surE (INR76_02150).
- Nicotinate D-ribonucleoside <=> Nicotinate. Nicotinate D-ribonucleoside + Orthophosphate <=> Nicotinate + alpha-D-Ribose 1-phosphate + H+ (R02295, EC 2.4.2.1). Catalysed by purine-nucleoside phosphorylase: INR76_06315.
- Nicotinamide D-ribonucleotide <=> NAD+. ATP + Nicotinamide D-ribonucleotide <=> Diphosphate + NAD+ (R00137, EC 2.7.7.18). Catalysed by nicotinate-nucleotide adenylyltransferase: INR76_04665.
- NAD+ => NADP+. ATP + NAD+ <=> ADP + NADP+ (R00104, EC 2.7.1.23). Catalysed by NAD+ kinase: INR76_02430.
- NAD+ => Nicotinamide. NAD+ + Histone N6-acetyl-L-lysine + H2O <=> Nicotinamide + Histone-L-lysine + O-Acetyl-ADP-ribose + H+ (R10633, EC 2.3.1.286). Catalysed by NAD-dependent protein deacetylase/lipoamidase: INR76_09485.
- NAD+ => Nicotinamide. NAD+ + Protein N6-acetyl-L-lysine + H2O <=> Nicotinamide + Protein lysine + O-Acetyl-ADP-ribose + H+ (R10634, EC 2.3.1.286). Catalysed by NAD-dependent protein deacetylase/lipoamidase: INR76_09485.
- NAD+ <=> NADP+. NADPH + NAD+ + H+ <=> NADP+ + NADH + H+ (R13176, EC 7.1.1.1). Catalysed by proton-translocating NAD(P)+ transhydrogenase subunit alpha: INR76_08110, INR76_08115; proton-translocating NAD(P)+ transhydrogenase subunit beta: INR76_08120.
- Nicotinamide D-ribonucleotide => Nicotinamide-beta-riboside. Nicotinamide D-ribonucleotide + H2O <=> Nicotinamide-beta-riboside + Orthophosphate (R02323, EC 3.1.3.5). Catalysed by 5'/3'-nucleotidase: surE.
- Nicotinamide-beta-riboside <=> Nicotinamide. Nicotinamide-beta-riboside + Orthophosphate <=> Nicotinamide + alpha-D-Ribose 1-phosphate (R02294, EC 2.4.2.1). Catalysed by purine-nucleoside phosphorylase: INR76_06315.

This pathway is Nicotinate and nicotinamide metabolism - Marixanthomonas sp. SCSIO 43207.
KEGG pathway marx00760
Class: Metabolism > Metabolism of cofactors and vitamins
